L-glutamate biosynthesis via GLT pathway in Anopheles maculatus

Class: Amino-acid biosynthesis. Proteins placed by automatic annotation (unreviewed entries).

Sub-pathway: L-glutamate from 2-oxoglutarate and L-glutamine (NAD(+) route)
Step 1 of 1: glutamate synthase (NADH) (EC 1.4.1.14). Genes: AMAM014513 (A0A182SVY2)
  2 L-glutamate + NAD(+) = L-glutamine + 2-oxoglutarate + NADH + H(+) [RHEA:13753]
